protein N-glycosylation initial phase (eukaryotic)

Organism: Elaeis guineensis
Source: OilpalmCyc enzyme list, placed on PMN pathways by enzyme name (computationally predicted pathway/genome database)

Reactions in order:
1. a dolichyl phosphate + UDP-N-acetyl-α-D-glucosamine => N-acetyl-α-D-glucosaminyl-diphosphodolichol + UMP (EC 2.7.8.15; 2.7.8.15-RXN)
   no enzyme is linked to this step in the database
2. N-acetyl-α-D-glucosaminyl-diphosphodolichol + UDP-N-acetyl-α-D-glucosamine => N-acetyl-β-D-glucosaminyl-(1→4)-N-acetyl-α-D-glucosaminyl-diphosphodolichol + H+ + UDP (EC 2.4.1.141; 2.4.1.141-RXN)
   enzyme: N-acetylglucosaminyldiphosphodolichol N-acetylglucosaminyltransferase, encoded by p5.00_sc00077_p0029
3. N-acetyl-β-D-glucosaminyl-(1→4)-N-acetyl-α-D-glucosaminyl-diphosphodolichol + GDP-α-D-mannose => β-D-Man-(1→4)-β-D-GlcNAc-(1→4)-α-D-GlcNAc-diphosphodolichol + H+ + GDP (EC 2.4.1.142; 2.4.1.142-RXN)
   enzyme: chitobiosyldiphosphodolichol beta-mannosyltransferase, encoded by p5.00_sc00090_p0002
4. β-D-Man-(1→4)-β-D-GlcNAc-(1→4)-α-D-GlcNAc-diphosphodolichol + GDP-α-D-mannose => α-D-Man-(1→3)-β-D-Man-(1→4)-β-D-GlcNAc-(1→4)-α-D-GlcNAc-diphosphodolichol + H+ + GDP (EC 2.4.1.132; RXN-5462)
   enzyme: GDP-Man:Man1GlcNAc2-PP-dolichol alpha-1,3-mannosyltransferase, encoded by p5.00_sc00104_p0038, p5.00_sc00075_p0004, p5.00_sc00392_p0005
5. α-D-Man-(1→3)-β-D-Man-(1→4)-β-D-GlcNAc-(1→4)-α-D-GlcNAc-diphosphodolichol + GDP-α-D-mannose => α-D-Man-(1→3)-[α-D-Man-(1→6)]-α-D-Man-(1→4)-β-D-GlcNAc-(1→4)-α-D-GlcNAc-diphosphodolichol + H+ + GDP (EC 2.4.1.257; RXN-5463)
   enzyme: GDP-Man:Man2GlcNAc2-PP-dolichol alpha-1,6-mannosyltransferase, encoded by p5.00_sc00104_p0038, p5.00_sc00075_p0004, p5.00_sc00392_p0005
6. α-D-Man-(1→3)-[α-D-Man-(1→6)]-α-D-Man-(1→4)-β-D-GlcNAc-(1→4)-α-D-GlcNAc-diphosphodolichol + 2 GDP-α-D-mannose => α-D-Man-(1→2)-α-D-Man-(1→2)-α-D-Man-(1→3)-[α-D-Man-(1→6)]-β-D-Man-(1→4)-β-D-GlcNAc-(1→4)-α-D-GlcNAc-diphosphodolichol + 2 GDP + 2 H+ (EC 2.4.1.131; RXN-5464)
   enzyme: DP-Man:Man3GlcNAc2-PP-dolichol alpha-1,2-mannosyltransferase, encoded by p5.00_sc00118_p0009, p5.00_sc00151_p0002
7. α-D-Man-(1→2)-α-D-Man-(1→2)-α-D-Man-(1→3)-[α-D-Man-(1→6)]-β-D-Man-(1→4)-β-D-GlcNAc-(1→4)-α-D-GlcNAc-diphosphodolichol [in] => α-D-Man-(1→2)-α-D-Man-(1→2)-α-D-Man-(1→3)-[α-D-Man-(1→6)]-β-D-Man-(1→4)-β-D-GlcNAc-(1→4)-α-D-GlcNAc-diphosphodolichol [out] (RXN-16592)
   no enzyme is linked to this step in the database
8. GDP-α-D-mannose + a dolichyl phosphate => a dolichyl β-D-mannosyl phosphate + GDP (EC 2.4.1.83; 2.4.1.83-RXN)
   no enzyme is linked to this step in the database
9. a dolichyl β-D-mannosyl phosphate [in] => a dolichyl β-D-mannosyl phosphate [out] (RXN-16594)
   no enzyme is linked to this step in the database
10. α-D-Man-(1→2)-α-D-Man-(1→2)-α-D-Man-(1→3)-[α-D-Man-(1→6)]-β-D-Man-(1→4)-β-D-GlcNAc-(1→4)-α-D-GlcNAc-diphosphodolichol + a dolichyl β-D-mannosyl phosphate => α-D-Man-(1→2)-α-D-Man-(1→2)-α-D-Man-(1→3)-[α-D-Man-(1→3)-α-D-Man-(1→6)]-β-D-Man-(1→4)-β-D-GlcNAc-(1→4)-α-D-GlcNAc-diphosphodolichol + a dolichyl phosphate + H+ (EC 2.4.1.258; RXN-5466)
   enzyme: dolichyl-P-Man:Man5GlcNAc2-PP-dolichol alpha-1,3-mannosyltransferase, encoded by p5.00_sc00044_p0112
   follows step 7
11. α-D-Man-(1→2)-α-D-Man-(1→2)-α-D-Man-(1→3)-[α-D-Man-(1→3)-α-D-Man-(1→6)]-β-D-Man-(1→4)-β-D-GlcNAc-(1→4)-α-D-GlcNAc-diphosphodolichol + a dolichyl β-D-mannosyl phosphate => α-D-Man-(1→2)-α-D-Man-(1→2)-α-D-Man-(1→3)-[α-D-Man-(1→2)-α-D-Man-(1→3)-α-D-Man-(1→6)]-β-D-Man-(1→4)-β-D-GlcNAc-(1→4)-α-D-GlcNAc-diphosphodolichol + a dolichyl phosphate + H+ (EC 2.4.1.259; RXN-5467)
   enzyme: (mannosyl)6-(N-acetylglucosaminyl)2-diphosphodolichol:dolichyl beta-D-mannosyl phosphate mannosyl transferase, encoded by p5.00_sc00076_p0016, p5.00_sc00001_p0220
12. α-D-Man-(1→2)-α-D-Man-(1→2)-α-D-Man-(1→3)-[α-D-Man-(1→2)-α-D-Man-(1→3)-α-D-Man-(1→6)]-β-D-Man-(1→4)-β-D-GlcNAc-(1→4)-α-D-GlcNAc-diphosphodolichol + a dolichyl β-D-mannosyl phosphate => α-D-Man-a-(1→2)-α-D-Man-(1→2)-α-D-Man-(1→3)-[α-D-Man-(1→2)-α-D-Man-(1→3)-[α-D-Man-(1→6)]-α-D-Man-(1→6)]-β-D-Man-(1→4)-β-D-GlcNAc-(1→4)-α-D-GlcNAc-diphosphodolichol + a dolichyl phosphate + H+ (EC 2.4.1.260; RXN-5468)
   enzyme: dolichyl-P-Man:Man7GlcNAc2-PP-dolichol alpha-1,6-mannosyltransferase, encoded by p5.00_sc00023_p0163, p5.00_sc00002_p0160
13. α-D-Man-a-(1→2)-α-D-Man-(1→2)-α-D-Man-(1→3)-[α-D-Man-(1→2)-α-D-Man-(1→3)-[α-D-Man-(1→6)]-α-D-Man-(1→6)]-β-D-Man-(1→4)-β-D-GlcNAc-(1→4)-α-D-GlcNAc-diphosphodolichol + a dolichyl β-D-mannosyl phosphate => α-D-Man-(1→2)-α-D-Man-(1→2)-α-D-Man-(1→3)-[α-D-Man-(1→2)-α-D-Man-(1→3)-[α-D-Man-(1→2)-α-D-Man-(1→6)]-α-D-Man-(1→6)]-β-D-Man-(1→4)-β-D-GlcNAc-(1→4)-α-D-GlcNAc-diphosphodolichol + a dolichyl phosphate + H+ (EC 2.4.1.261; RXN-5469)
   enzyme: (mannosyl)8-(N-acetylglucosaminyl)2-diphosphodolichol:dolichyl beta-D-mannosyl phosphate mannosyl transferase, encoded by p5.00_sc00076_p0016, p5.00_sc00001_p0220
14. a dolichyl phosphate + UDP-α-D-glucose => a dolichyl β-D-glucosyl phosphate + UDP (EC 2.4.1.117; 2.4.1.117-RXN)
   enzyme: UDP-glucose:dolichyl-phosphate glucosyltransferase, encoded by p5.00_sc00200_p0009, p5.00_sc00078_p0039, p5.00_sc00003_p0033
15. a dolichyl β-D-glucosyl phosphate [in] => a dolichyl β-D-glucosyl phosphate [out] (RXN-16593)
   no enzyme is linked to this step in the database
16. α-D-Man-(1→2)-α-D-Man-(1→2)-α-D-Man-(1→3)-[α-D-Man-(1→2)-α-D-Man-(1→3)-[α-D-Man-(1→2)-α-D-Man-(1→6)]-α-D-Man-(1→6)]-β-D-Man-(1→4)-β-D-GlcNAc-(1→4)-α-D-GlcNAc-diphosphodolichol + a dolichyl β-D-glucosyl phosphate => α-D-Glc-(1→3)-α-D-Man-(1→2)-α-D-Man-(1→2)-α-D-Man-(1→3)-[α-D-Man-(1→2)-α-D-Man-(1→3)-[α-D-Man-(1→2)-α-D-Man-(1→6)]-α-D-Man-(1→6)]-β-D-Man-(1→4)-β-D-GlcNAc-(1→4)-α-D-GlcNAc-diphosphodolichol + a dolichyl phosphate + H+ (EC 2.4.1.267; RXN-5470)
   enzyme: (mannosyl)9-(N-acetylglucosaminyl)2-diphosphodolichol glucosyltransferase, encoded by p5.00_sc00033_p0154
   follows step 13
17. α-D-Glc-(1→3)-α-D-Man-(1→2)-α-D-Man-(1→2)-α-D-Man-(1→3)-[α-D-Man-(1→2)-α-D-Man-(1→3)-[α-D-Man-(1→2)-α-D-Man-(1→6)]-α-D-Man-(1→6)]-β-D-Man-(1→4)-β-D-GlcNAc-(1→4)-α-D-GlcNAc-diphosphodolichol + a dolichyl β-D-glucosyl phosphate => α-D-Glc-(1→3)-α-D-Glc-(1→3)-α-D-Man-(1→2)-α-D-Man-(1→2)-α-D-Man-(1→3)-[α-D-Man-(1→2)-α-D-Man-(1→3)-[α-D-Man-(1→2)-α-D-Man-(1→6)]-α-D-Man-(1→6)]-β-D-Man-(1→4)-β-D-GlcNAc-(1→4)-α-D-GlcNAc-diphosphodolichol + a dolichyl phosphate + H+ (EC 2.4.1.265; RXN-5471)
   no enzyme is linked to this step in the database
18. α-D-Glc-(1→3)-α-D-Glc-(1→3)-α-D-Man-(1→2)-α-D-Man-(1→2)-α-D-Man-(1→3)-[α-D-Man-(1→2)-α-D-Man-(1→3)-[α-D-Man-(1→2)-α-D-Man-(1→6)]-α-D-Man-(1→6)]-β-D-Man-(1→4)-β-D-GlcNAc-(1→4)-α-D-GlcNAc-diphosphodolichol + a dolichyl β-D-glucosyl phosphate => α-D-Glc-(1→2)-α-D-Glc-(1→3)-α-D-Glc-(1→3)-α-D-Man-(1→2)-α-D-Man-(1→2)-α-D-Man-(1→3)-[α-D-Man-(1→2)-α-D-Man-(1→3)-[α-D-Man-(1→2)-α-D-Man-(1→6)]-α-D-Man-(1→6)]-β-D-Man-(1→4)-β-D-GlcNAc-(1→4)-α-D-GlcNAc-diphosphodolichol + a dolichyl phosphate + H+ (EC 2.4.1.256; RXN-5472)
   enzyme: dolichyl-P-Glc:Glc2Man9GlcNAc2-PP-dolichol alpha-1,2-glucosyltransferase, encoded by p5.00_sc00001_p0087
19. α-D-Glc-(1→2)-α-D-Glc-(1→3)-α-D-Glc-(1→3)-α-D-Man-(1→2)-α-D-Man-(1→2)-α-D-Man-(1→3)-[α-D-Man-(1→2)-α-D-Man-(1→3)-[α-D-Man-(1→2)-α-D-Man-(1→6)]-α-D-Man-(1→6)]-β-D-Man-(1→4)-β-D-GlcNAc-(1→4)-α-D-GlcNAc-diphosphodolichol + a [protein]-L-asparagine => a dolichyl diphosphate + Glc3Man9(GlcNAc)2-[protein] [in] + H+ [in] (EC 2.4.99.18; 2.4.1.119-RXN)
   no enzyme is linked to this step in the database

Genes (17): p5.00_sc00077_p0029, p5.00_sc00090_p0002, p5.00_sc00104_p0038, p5.00_sc00075_p0004, p5.00_sc00392_p0005, p5.00_sc00118_p0009, p5.00_sc00151_p0002, p5.00_sc00044_p0112, p5.00_sc00076_p0016, p5.00_sc00001_p0220, p5.00_sc00023_p0163, p5.00_sc00002_p0160, p5.00_sc00200_p0009, p5.00_sc00078_p0039, p5.00_sc00003_p0033, p5.00_sc00033_p0154, p5.00_sc00001_p0087

Identifier: MANNOSYL-CHITO-DOLICHOL-BIOSYNTHESIS
Synonyms: mannosyl-chito-dolichol biosynthesis; eukaryotic N-linked glycosylation initial steps; dolichyl-diphosphooligosaccharide biosynthesis and attachment
Pathway class: Oligosaccharide Biosynthesis; Protein Glycosylation
Linked pathways: Glc3Man9(GlcNAc)2-[protein] -> protein N-glycosylation (yeast) processing in the ER; UDP-α-D-glucose -> UDP-α-D-glucose biosynthesis I; GDP-α-D-mannose -> GDP-mannose biosynthesis; a dolichyl phosphate -> dolichol and dolichyl phosphate biosynthesis
Evidence in the reference record: experimental
References: PMID 11278778, 10336995, 9878760, 16100113, 15615718, 8472892, 3896128

Summary (from the reference record of this pathway):
General Information: Eukaryotes synthesize asparagine-linked glycans using the lipid-linked precursor, dolichyl-diphosphooligosaccharide. Animals, plants, most fungi, Dictyostelium discoideum (slime mold), and Euglena gracilis use this tetradecasaccharide (14-sugar) precursor, although other protists glycosylate the precursor differently [PMID 15665075, 6088086]. The pathway for N-glycosylation is highly conserved. There is sequence similarity between some of the eukaryotic glycosyltransferases and bacterial transferases involved in murein and lipopolysaccharide biosynthesis. In addition, an N-linked protein glycosylation pathway similar to eukaryotes is found in the archaea (reviewed in [PMID 9878760]). The biosynthetic pathway for this lipid-linked precursor begins with the phosphorylation of dolichol, followed by stepwise addition of sugar residues to form the product dolichyl-diphosphooligosaccharide. This pathway is of particular interest in humans, because defects in the glycosyltransferases involved lead to congenital disorders of glycosylation. The genetic analysis of this pathway in a model organism, the budding yeast Saccharomyces cerevisiae, has helped to elucidate the molecular basis of these disorders (reviewed in [PMID 11306275]). Note that in plants, little information is known concerning the biosynthesis of dolichols [PMID 15336563]. Dolichyl phosphate is the essential carrier lipid for glycosyl residues. Each of the glycosyl residues is added by a specific glycosyltransferase, although not all have been defined [PMID 10517826]. Reactions in this pathway without defined or putative enzymes are indicated as hypothetical. The substrate specificity of these enzymes results in a highly ordered assembly of glycosyl residues [PMID 10336995]. Very little information regarding this pathway is available for the species Arabidopsis thaliana.
